A KEGG organism pathway
Organism: Sander vitreus (walleye) (Eukaryotes > Animals > Fishes > other Teleostei)
Derived from the reference map by orthology, which does not show that the pathway is active here.
Only part of this genome's gene assignments is listed here.

[Reaction sequence 1]
1) UMP <=> UDP. ATP + UMP <=> ADP + UDP (R00158, EC 2.7.4.14). Catalysed by UMP-CMP kinase: cmpk1 (144526779).
2) UDP <=> UTP. ATP + UDP <=> ADP + UTP (R00156, EC 2.7.4.6). Catalysed by nucleoside-diphosphate kinase: nme7 (144523895), 144530400, nme2a (144536439).
3) UTP => CTP. ATP + UTP + Ammonia <=> ADP + Orthophosphate + CTP (R00571, EC 6.3.4.2). Catalysed by CTP synthase: 144519381, ctps1a (144529036). Alternatively: ATP + UTP + L-Glutamine + H2O <=> ADP + Orthophosphate + CTP + L-Glutamate (R00573, EC 6.3.4.2). Catalysed by CTP synthase: 144519381, ctps1a.
4) CTP <=> CDP. ATP + CDP <=> ADP + CTP (R00570, EC 2.7.4.6). Catalysed by nucleoside-diphosphate kinase: nme7, 144530400, nme2a.

[Reaction sequence 2 (genes listed for only part of it)]
1) Uracil <=> 5,6-Dihydrouracil. 5,6-Dihydrouracil + NADP+ <=> Uracil + NADPH + H+ (R00978, EC 1.3.1.2). Catalysed by dihydropyrimidine dehydrogenase (NADP+): 144527036.
2) 5,6-Dihydrouracil <=> 3-Ureidopropionate. Reaction R02269.
3) 3-Ureidopropionate => beta-Alanine. 3-Ureidopropionate + H2O <=> beta-Alanine + CO2 + Ammonia (R00905, EC 3.5.1.6). Catalysed by beta-ureidopropionase: upb1 (144517883).
4) New starting compound: Thymine <=> (R)-5,6-Dihydrothymine. (R)-5,6-Dihydrothymine + NADP+ <=> Thymine + NADPH + H+ (R01415, EC 1.3.1.2). Catalysed by dihydropyrimidine dehydrogenase (NADP+): 144527036.
5) (R)-5,6-Dihydrothymine <=> (R)-3-Ureidoisobutyrate. Reaction R03055.
6) (R)-3-Ureidoisobutyrate => (R)-3-Amino-2-methylpropanoate. (R)-3-Ureidoisobutyrate + H2O <=> (R)-3-Amino-2-methylpropanoate + CO2 + Ammonia (R04666, EC 3.5.1.6). Catalysed by beta-ureidopropionase: upb1.

[Further reactions]
- L-Glutamine => Carbamoyl phosphate. 2 ATP + L-Glutamine + HCO3- + H2O <=> 2 ADP + Orthophosphate + L-Glutamate + Carbamoyl phosphate (R00575, EC 6.3.5.5). Catalysed by carbamoyl-phosphate synthase / aspartate carbamoyltransferase / dihydroorotase: cad (144533154).
- Carbamoyl phosphate => N-Carbamoyl-L-aspartate. Carbamoyl phosphate + L-Aspartate <=> Orthophosphate + N-Carbamoyl-L-aspartate (R01397, EC 2.1.3.2). Catalysed by carbamoyl-phosphate synthase / aspartate carbamoyltransferase / dihydroorotase: cad.
- N-Carbamoyl-L-aspartate <=> (S)-Dihydroorotate. (S)-Dihydroorotate + H2O <=> N-Carbamoyl-L-aspartate (R01993, EC 3.5.2.3). Catalysed by carbamoyl-phosphate synthase / aspartate carbamoyltransferase / dihydroorotase: cad.
- Orotate + 5-Phospho-alpha-D-ribose 1-diphosphate <=> Orotidine 5'-phosphate. Orotidine 5'-phosphate + Diphosphate <=> Orotate + 5-Phospho-alpha-D-ribose 1-diphosphate (R01870, EC 2.4.2.10). Catalysed by uridine monophosphate synthetase: umps (144525058).
- Orotidine 5'-phosphate => UMP. Orotidine 5'-phosphate <=> UMP + CO2 (R00965, EC 4.1.1.23). Catalysed by uridine monophosphate synthetase: umps.
- dUDP <=> dUTP. ATP + dUDP <=> ADP + dUTP (R02331, EC 2.7.4.6). Catalysed by nucleoside-diphosphate kinase: nme7, 144530400, nme2a.
- dTMP => dTDP. ATP + dTMP <=> ADP + dTDP (R02094, EC 2.7.4.9). Catalysed by dTMP kinase: dtymk (144523668).
- dTDP <=> dTTP. ATP + dTDP <=> ADP + dTTP (R02093, EC 2.7.4.6). Catalysed by nucleoside-diphosphate kinase: nme7, 144530400, nme2a.
- UMP => Uridine. UMP + H2O <=> Uridine + Orthophosphate (R00963, EC 3.1.3.5). Catalysed by 5'-nucleotidase: nt5c1aa (144529148), 144531364, nt5c2a (144532296), 144533410, nt5c2b (144534743), 144535603, nt5m (144536354).
- Uridine => UMP. ATP + Uridine <=> ADP + UMP (R00964, EC 2.7.1.48). Catalysed by uridine kinase: uckl1b (144521012), uckl1a (144521201), uck2a (144523700), uck2b (144526838), uck1 (144531551), 144533350.
- Uracil <=> Pseudouridine 5'-phosphate. Uracil + D-Ribose 5-phosphate <=> Pseudouridine 5'-phosphate + H2O (R01055, EC 4.2.1.70). Catalysed by pseudouridylate synthase / pseudouridine kinase: 144521555.
- Uridine => UMP. UTP + Uridine <=> UDP + UMP (R00967). Catalysed by uridine kinase: uckl1b, uckl1a, uck2a, uck2b, uck1, 144533350.
- Uridine => UMP. GTP + Uridine <=> GDP + UMP (R00968, EC 2.7.1.48). Catalysed by uridine kinase: uckl1b, uckl1a, uck2a, uck2b, uck1, 144533350.
- Uridine => UMP. ITP + Uridine <=> IDP + UMP (R00970). Catalysed by uridine kinase: uckl1b, uckl1a, uck2a, uck2b, uck1, 144533350.
- Uridine <=> Uracil. Uridine + Orthophosphate <=> Uracil + alpha-D-Ribose 1-phosphate (R01876, EC 2.4.2.3). Catalysed by uridine phosphorylase: upp1 (144519711), upp2 (144525821).
- Uridine => UMP. dGTP + Uridine <=> dGDP + UMP (R01880). Catalysed by uridine kinase: uckl1b, uckl1a, uck2a, uck2b, uck1, 144533350.
- Uridine => UMP. dTTP + Uridine <=> dTDP + UMP (R02097). Catalysed by uridine kinase: uckl1b, uckl1a, uck2a, uck2b, uck1, 144533350.
- Uridine => UMP. dCTP + Uridine <=> dCDP + UMP (R02327). Catalysed by uridine kinase: uckl1b, uckl1a, uck2a, uck2b, uck1, 144533350.
- Uridine => UMP. dUTP + Uridine <=> dUDP + UMP (R02332). Catalysed by uridine kinase: uckl1b, uckl1a, uck2a, uck2b, uck1, 144533350.
- UDP => UMP. UDP + H2O <=> UMP + Orthophosphate (R00155, EC 3.6.1.6). Catalysed by ectonucleoside triphosphate diphosphohydrolase 5/6: entpd5a (144535180); soluble calcium-activated nucleotidase 1: cant1a (144529885); ectonucleoside triphosphate diphosphohydrolase 4: entpd4 (144518733).
- dUMP => dUDP. ATP + dUMP <=> ADP + dUDP (R02098, EC 2.7.4.9). Catalysed by dTMP kinase: dtymk.
- dUMP => Deoxyuridine. dUMP + H2O <=> Deoxyuridine + Orthophosphate (R02102, EC 3.1.3.5, 3.1.3.89). Catalysed by 5'-nucleotidase: nt5c1aa, 144531364, nt5c2a, 144533410, nt5c2b, 144535603, nt5m; 5'-deoxynucleotidase: hddc2 (144532985).
- Deoxyuridine => dUMP. ATP + Deoxyuridine <=> ADP + dUMP (R02099, EC 2.7.1.21). Catalysed by thymidine kinase: tk1 (144534969).
- Deoxyuridine <=> Uracil. Deoxyuridine + Orthophosphate <=> Uracil + 2-Deoxy-D-ribose 1-phosphate (R02484, EC 2.4.2.3). Catalysed by uridine phosphorylase: upp1, upp2.
- dTMP => Thymidine. dTMP + H2O <=> Thymidine + Orthophosphate (R01569, EC 3.1.3.5, 3.1.3.89). Catalysed by 5'-nucleotidase: nt5c1aa, 144531364, nt5c2a, 144533410, nt5c2b, 144535603, nt5m; 5'-deoxynucleotidase: hddc2.
- Thymidine => dTMP. ATP + Thymidine <=> ADP + dTMP (R01567, EC 2.7.1.21). Catalysed by thymidine kinase: tk1.
- dTTP => dTMP. dTTP + H2O <=> dTMP + Diphosphate (R11323, EC 3.6.1.9). Catalysed by ectonucleotide pyrophosphatase/phosphodiesterase family member 1/3: 144529255.
- UTP => UMP. UTP + H2O <=> UMP + Diphosphate (R00662, EC 3.6.1.9). Catalysed by ectonucleotide pyrophosphatase/phosphodiesterase family member 1/3: 144529255.
- CTP => CMP. CTP + H2O <=> CMP + Diphosphate (R00515, EC 3.6.1.9). Catalysed by ectonucleotide pyrophosphatase/phosphodiesterase family member 1/3: 144529255.
- Cytidine => CMP. ATP + Cytidine <=> ADP + CMP (R00513, EC 2.7.1.48). Catalysed by uridine kinase: uckl1b, uckl1a, uck2a, uck2b, uck1, 144533350.
- CMP => Cytidine. CMP + H2O <=> Cytidine + Orthophosphate (R00511, EC 3.1.3.5). Catalysed by 5'-nucleotidase: nt5c1aa, 144531364, nt5c2a, 144533410, nt5c2b, 144535603, nt5m.
- Cytidine => CMP. UTP + Cytidine <=> UDP + CMP (R00516). Catalysed by uridine kinase: uckl1b, uckl1a, uck2a, uck2b, uck1, 144533350.
- CMP <=> CDP. ATP + CMP <=> ADP + CDP (R00512, EC 2.7.4.14). Catalysed by UMP-CMP kinase: cmpk1.
- dCDP <=> dCTP. ATP + dCDP <=> ADP + dCTP (R02326, EC 2.7.4.6). Catalysed by nucleoside-diphosphate kinase: nme7, 144530400, nme2a.
- dCMP => Deoxycytidine. dCMP + H2O <=> Deoxycytidine + Orthophosphate (R01664, EC 3.1.3.5, 3.1.3.89). Catalysed by 5'-nucleotidase: nt5c1aa, 144531364, nt5c2a, 144533410, nt5c2b, 144535603, nt5m; 5'-deoxynucleotidase: hddc2.
- Deoxycytidine => dCMP. ATP + Deoxycytidine <=> ADP + dCMP (R01666, EC 2.7.1.74). Catalysed by deoxycitidine/deoxyadenosine/deoxyguanosine kinase: dck (144531734).
- dCMP <=> dCDP. ATP + dCMP <=> ADP + dCDP (R01665, EC 2.7.4.14). Catalysed by UMP-CMP kinase: cmpk1.
- 2'-Deoxy-5-hydroxymethylcytidine-5'-diphosphate => 2'-Deoxy-5-hydroxymethylcytidine-5'-triphosphate. 2'-Deoxy-5-hydroxymethylcytidine-5'-diphosphate + ATP <=> 2'-Deoxy-5-hydroxymethylcytidine-5'-triphosphate + ADP (R00139, EC 2.7.4.6). Catalysed by nucleoside-diphosphate kinase: nme7, 144530400, nme2a.
- Cytidine => CMP. GTP + Cytidine <=> GDP + CMP (R00517, EC 2.7.1.48). Catalysed by uridine kinase: uckl1b, uckl1a, uck2a, uck2b, uck1, 144533350.
- Cytidine => CMP. dATP + Cytidine <=> dADP + CMP (R01548). Catalysed by uridine kinase: uckl1b, uckl1a, uck2a, uck2b, uck1, 144533350.
- Cytidine => CMP. dGTP + Cytidine <=> dGDP + CMP (R02091). Catalysed by uridine kinase: uckl1b, uckl1a, uck2a, uck2b, uck1, 144533350.
- Cytidine => CMP. dCTP + Cytidine <=> dCDP + CMP (R02371). Catalysed by uridine kinase: uckl1b, uckl1a, uck2a, uck2b, uck1, 144533350.
- Cytidine => CMP. dUTP + Cytidine <=> dUDP + CMP (R02372). Catalysed by uridine kinase: uckl1b, uckl1a, uck2a, uck2b, uck1, 144533350.
- P1,P4-Bis(5'-uridyl) tetraphosphate => UTP. P1,P4-Bis(5'-uridyl) tetraphosphate + H2O <=> UTP + UMP (R00969, EC 3.6.1.17). Catalysed by bis(5'-nucleosidyl)-tetraphosphatase: nudt2 (144516586).
- Pseudouridine => Pseudouridine 5'-phosphate. ATP + Pseudouridine <=> ADP + Pseudouridine 5'-phosphate (R03315, EC 2.7.1.83). Catalysed by pseudouridylate synthase / pseudouridine kinase: 144521555.

This pathway is Pyrimidine metabolism - Sander vitreus (walleye).
KEGG pathway svit00240
Class: Metabolism > Nucleotide metabolism

[Modules complete in this genome]
- Pyrimidine ribonucleotide biosynthesis, UMP => UDP/UTP,CDP/CTP (M00052)
